RNA biosynthesis > DNA-dependent RNA polymerase (Pol) complexes > Pol IV catalytic components > subunit 1
Malus domestica, MapMan bin assignment (PLAZA 5.0)

Identifier: 15.1.4.1
Parent bin: RNA biosynthesis > DNA-dependent RNA polymerase (Pol) complexes > Pol IV catalytic components

Genes assigned to this bin (1):
- MD04G1068800
